Pathway: Phenylalanine metabolism - Thiohalobacter thiocyanaticus
KEGG pathway ttc00360
Organism: Thiohalobacter thiocyanaticus (Prokaryotes > Bacteria > other Gammaproteobacteria > Thiohalobacter)
The steps and any description are KEGG's general ones. This genome's genes are matched to them by orthology.
Class: Metabolism > Amino acid metabolism

## Reactions
Phenylpyruvate <=> L-Phenylalanine. L-Phenylalanine + 2-Oxoglutarate <=> Phenylpyruvate + L-Glutamate (R00694, EC 2.6.1.1, 2.6.1.9). Catalysed by aspartate aminotransferase: FOKN1_2161; histidinol-phosphate aminotransferase: FOKN1_1253, FOKN1_2183, FOKN1_1040.
D-Phenylalanine <=> Phenylpyruvate. D-Phenylalanine + 2-Oxoglutarate <=> Phenylpyruvate + D-Glutamate (R01582, EC 2.6.1.21). Catalysed by D-alanine transaminase: FOKN1_2857.
L-Phenylalanine => 2-Phenylacetamide. L-Phenylalanine + Oxygen <=> 2-Phenylacetamide + CO2 (R00698, EC 1.11.1.21). Catalysed by catalase-peroxidase: FOKN1_1201, FOKN1_1633.
